Cholesterol metabolism in Buceros rhinoceros silvestris

Class: Steroid metabolism. Proteins placed by automatic annotation (unreviewed entries).

Member: adrenodoxin-NADP(+) reductase (EC 1.18.1.6). Genes: N320_12367 (A0A091H7Q3)
  2 reduced [adrenodoxin] + NADP(+) + H(+) = 2 oxidized [adrenodoxin] + NADPH [RHEA:42312]
Member: glucosylceramidase (EC 3.2.1.45); galactosylceramidase (EC 3.2.1.46). Genes: N320_05568 (A0A091H740)
  a beta-D-glucosyl-(1<->1')-N-acylsphing-4-enine + cholesterol = cholesteryl 3-beta-D-glucoside + an N-acylsphing-4-enine [RHEA:58264]
  cholesteryl 3-beta-D-glucoside + H2O = cholesterol + D-glucose [RHEA:11956]
  a beta-D-glucosyl-(1<->1')-N-acylsphing-4-enine + H2O = an N-acylsphing-4-enine + D-glucose [RHEA:13269]
  1-(beta-D-galactosyl)-N-dodecanoylsphing-4-enine + cholesterol = cholesteryl 3-beta-D-galactoside + N-dodecanoylsphing-4-enine [RHEA:70255]
  a beta-D-galactosyl-(1<->1')-N-acylsphing-4-enine + cholesterol = cholesteryl 3-beta-D-galactoside + an N-acylsphing-4-enine [RHEA:70235]
  beta-D-glucosyl-N-(9Z-octadecenoyl)-sphing-4E-enine + cholesterol = N-(9Z-octadecenoyl)-sphing-4-enine + cholesteryl 3-beta-D-glucoside [RHEA:58324]
  a beta-D-galactosyl-(1<->1')-N-acylsphing-4-enine + H2O = D-galactose + an N-acylsphing-4-enine [RHEA:14297]
  beta-D-glucosyl-N-octanoylsphing-4E-enine + cholesterol = N-octanoylsphing-4-enine + cholesteryl 3-beta-D-glucoside [RHEA:70303]
  beta-D-glucosyl-(1<->1')-N-(15Z-tetracosenoyl)-sphing-4-enine + cholesterol = N-(15Z-tetracosenoyl)-sphing-4-enine + cholesteryl 3-beta-D-glucoside [RHEA:70315]
  a beta-D-xylosyl-(1<->1')-N-acylsphing-4-enine + cholesterol = cholesteryl 3-beta-D-xyloside + an N-acylsphing-4-enine [RHEA:70239]
  beta-D-glucosyl-N-dodecanoylsphing-4-enine + cholesterol = N-dodecanoylsphing-4-enine + cholesteryl 3-beta-D-glucoside [RHEA:70307]
  beta-D-glucosyl-(1<->1)-N-octadecanoylsphing-4-enine + cholesterol = cholesteryl 3-beta-D-glucoside + N-octadecanoylsphing-4-enine [RHEA:70311]
  beta-D-xylosyl-(1<->1')-N-(9Z-octadecenoyl)-sphing-4-enine + cholesterol = cholesteryl 3-beta-D-xyloside + N-(9Z-octadecenoyl)-sphing-4-enine [RHEA:70251]
Member: glucosylceramidase (EC 3.2.1.45); galactosylceramidase (EC 3.2.1.46). Genes: N320_05457 (A0A091H4Q6)
  a beta-D-galactosyl-(1<->1')-N-acylsphing-4-enine + cholesterol = cholesteryl 3-beta-D-galactoside + an N-acylsphing-4-enine [RHEA:70235]
  1-(beta-D-galactosyl)-N-dodecanoylsphing-4-enine + cholesterol = cholesteryl 3-beta-D-galactoside + N-dodecanoylsphing-4-enine [RHEA:70255]
  a beta-D-glucosyl-(1<->1')-N-acylsphing-4-enine + H2O = an N-acylsphing-4-enine + D-glucose [RHEA:13269]
  a beta-D-galactosyl-(1<->1')-N-acylsphing-4-enine + H2O = D-galactose + an N-acylsphing-4-enine [RHEA:14297]
  a beta-D-glucosyl-(1<->1')-N-acylsphing-4-enine + cholesterol = cholesteryl 3-beta-D-glucoside + an N-acylsphing-4-enine [RHEA:58264]
  cholesteryl 3-beta-D-glucoside + H2O = cholesterol + D-glucose [RHEA:11956]
  beta-D-glucosyl-N-(9Z-octadecenoyl)-sphing-4E-enine + cholesterol = N-(9Z-octadecenoyl)-sphing-4-enine + cholesteryl 3-beta-D-glucoside [RHEA:58324]
  beta-D-glucosyl-(1<->1)-N-octadecanoylsphing-4-enine + cholesterol = cholesteryl 3-beta-D-glucoside + N-octadecanoylsphing-4-enine [RHEA:70311]
  a beta-D-xylosyl-(1<->1')-N-acylsphing-4-enine + cholesterol = cholesteryl 3-beta-D-xyloside + an N-acylsphing-4-enine [RHEA:70239]
  beta-D-glucosyl-N-octanoylsphing-4E-enine + cholesterol = N-octanoylsphing-4-enine + cholesteryl 3-beta-D-glucoside [RHEA:70303]
  beta-D-glucosyl-(1<->1')-N-(15Z-tetracosenoyl)-sphing-4-enine + cholesterol = N-(15Z-tetracosenoyl)-sphing-4-enine + cholesteryl 3-beta-D-glucoside [RHEA:70315]
  beta-D-xylosyl-(1<->1')-N-(9Z-octadecenoyl)-sphing-4-enine + cholesterol = cholesteryl 3-beta-D-xyloside + N-(9Z-octadecenoyl)-sphing-4-enine [RHEA:70251]
  beta-D-glucosyl-N-dodecanoylsphing-4-enine + cholesterol = N-dodecanoylsphing-4-enine + cholesteryl 3-beta-D-glucoside [RHEA:70307]
Other members. Genes: N320_07169 (A0A091HDT6), N320_05986 (A0A091HVH8)
